USF3
Organism: Homo sapiens
Evidence: text mining, prediction, high-throughput screens or automatic expansion of pathway diagrams; not curated as such by hand
Identifier: Q68DE3
Protein name: Basic helix-loop-helix domain-containing protein USF3

Text-mined or predicted regulation:
Transcription factors without a cited paper, each regulates transcription of USF3: CEBPA, E2F4, ETS1, FOS, HNF4A [PAZAR, DoRothEA confidence D]; CEBPZ [ReMap, DoRothEA confidence D]; SP1 [ENCODE-proximal]; TFAP2C [HOCOMOCO, PAZAR, DoRothEA confidence C]